Phytohormone action > cytokinin > biosynthesis
Oryza sativa ssp. indica, MapMan bin assignment (PLAZA 5.0)

Identifier: 11.4.1
Parent bin: Phytohormone action > cytokinin
Child terms with annotated genes: Phytohormone action > cytokinin > biosynthesis > adenylate isopentenyltransferase (6); Phytohormone action > cytokinin > biosynthesis > cytokinin phosphoribohydrolase (11)

Phytohormone action > cytokinin > biosynthesis > adenylate isopentenyltransferase (6):
OsR498G0101792300.01, OsR498G0305981500.01, OsR498G0305987200.01, OsR498G0307251700.01, OsR498G0510442200.01, OsR498G0713663300.01

Phytohormone action > cytokinin > biosynthesis > cytokinin phosphoribohydrolase (11):
- OsR498G0101433200.01
- OsR498G0101862600.01
- OsR498G0204358700.01
- OsR498G0305099300.01
- OsR498G0306865100.01
- OsR498G0307397100.01
- OsR498G0408908300.01
- OsR498G0511267500.01
- OsR498G0511441300.01
- OsR498G0917910100.01
- OsR498G1018912700.01
